AMP biosynthesis via salvage pathway in Populus tremula x Populus alba

Class: Purine metabolism. Proteins placed by automatic annotation (unreviewed entries).

Sub-pathway: AMP from adenosine
Step 1 of 1: adenosine kinase (EC 2.7.1.20). Genes: Q6SV72, Q6SV73
  adenosine + ATP = AMP + ADP + H(+) [RHEA:20824]
